Organism: Lotus japonicus
Source: PlantRegMap
Method: promoter scan with the factor's binding motif, no further support

Genes with the motif in their promoter (619):
Lj0g3v0003539 Lj0g3v0005459 Lj0g3v0006019 Lj0g3v0007069 Lj0g3v0007919 Lj0g3v0008049 Lj0g3v0008519 Lj0g3v0009479 Lj0g3v0014749 Lj0g3v0016149 Lj0g3v0016219 Lj0g3v0016439 Lj0g3v0016699 Lj0g3v0017469 Lj0g3v0020139 Lj0g3v0020199 Lj0g3v0021449 Lj0g3v0024819 Lj0g3v0024849 Lj0g3v0026839 Lj0g3v0032279 Lj0g3v0032629 Lj0g3v0032919 Lj0g3v0033059 Lj0g3v0033519
Lj0g3v0033649 Lj0g3v0037289 Lj0g3v0038099 Lj0g3v0038569 Lj0g3v0038579 Lj0g3v0040519 Lj0g3v0041529 Lj0g3v0045729 Lj0g3v0046319 Lj0g3v0046629 Lj0g3v0047589 Lj0g3v0048609 Lj0g3v0059339 Lj0g3v0061489 Lj0g3v0064699 Lj0g3v0070599 Lj0g3v0071019 Lj0g3v0071299 Lj0g3v0078669 Lj0g3v0081219 Lj0g3v0081749 Lj0g3v0082309 Lj0g3v0085239 Lj0g3v0085879 Lj0g3v0087159
Lj0g3v0088309 Lj0g3v0088779 Lj0g3v0088919 Lj0g3v0090089 Lj0g3v0092969 Lj0g3v0093339 Lj0g3v0093349 Lj0g3v0096139 Lj0g3v0098309 Lj0g3v0098349 Lj0g3v0099059 Lj0g3v0099129 Lj0g3v0106789 Lj0g3v0107609 Lj0g3v0107989 Lj0g3v0108819 Lj0g3v0108879 Lj0g3v0111409 Lj0g3v0117739 Lj0g3v0117749 Lj0g3v0118029 Lj0g3v0119979 Lj0g3v0121979 Lj0g3v0122339 Lj0g3v0122349
Lj0g3v0122739 Lj0g3v0122749 Lj0g3v0123399 Lj0g3v0125659 Lj0g3v0126099 Lj0g3v0126199 Lj0g3v0126459 Lj0g3v0126469 Lj0g3v0126649 Lj0g3v0127389 Lj0g3v0127749 Lj0g3v0127759 Lj0g3v0127939 Lj0g3v0127949 Lj0g3v0128029 Lj0g3v0128449 Lj0g3v0132169 Lj0g3v0133729 Lj0g3v0135659 Lj0g3v0135669 Lj0g3v0136089 Lj0g3v0136289 Lj0g3v0137499 Lj0g3v0138119 Lj0g3v0139039
Lj0g3v0141639 Lj0g3v0142629 Lj0g3v0146349 Lj0g3v0148229 Lj0g3v0148419 Lj0g3v0148949 Lj0g3v0149509 Lj0g3v0149519 Lj0g3v0149539 Lj0g3v0154849 Lj0g3v0154899 Lj0g3v0155299 Lj0g3v0156619 Lj0g3v0159059 Lj0g3v0162629 Lj0g3v0166169 Lj0g3v0169809 Lj0g3v0170699 Lj0g3v0171489 Lj0g3v0171579 Lj0g3v0171949 Lj0g3v0173729 Lj0g3v0175589 Lj0g3v0176039 Lj0g3v0176389
Lj0g3v0178429 Lj0g3v0179329 Lj0g3v0180269 Lj0g3v0181009 Lj0g3v0183599 Lj0g3v0184319 Lj0g3v0184899 Lj0g3v0185269 Lj0g3v0185949 Lj0g3v0186309 Lj0g3v0187959 Lj0g3v0188029 Lj0g3v0188129 Lj0g3v0188729 Lj0g3v0189979 Lj0g3v0190249 Lj0g3v0190959 Lj0g3v0199179 Lj0g3v0199459 Lj0g3v0199809 Lj0g3v0202569 Lj0g3v0202669 Lj0g3v0202989 Lj0g3v0204049 Lj0g3v0207099
Lj0g3v0208319 Lj0g3v0211389 Lj0g3v0212039 Lj0g3v0213179 Lj0g3v0214719 Lj0g3v0217399 Lj0g3v0220779 Lj0g3v0220959 Lj0g3v0221179 Lj0g3v0221409 Lj0g3v0223839 Lj0g3v0224429 Lj0g3v0225199 Lj0g3v0228799 Lj0g3v0229289 Lj0g3v0229299 Lj0g3v0229819 Lj0g3v0230969 Lj0g3v0231459 Lj0g3v0237089 Lj0g3v0238509 Lj0g3v0238519 Lj0g3v0241699 Lj0g3v0242369 Lj0g3v0242379
Lj0g3v0245619 Lj0g3v0246979 Lj0g3v0246989 Lj0g3v0250259 Lj0g3v0251279 Lj0g3v0252159 Lj0g3v0254669 Lj0g3v0255939 Lj0g3v0257179 Lj0g3v0258979 Lj0g3v0259319 Lj0g3v0259689 Lj0g3v0262609 Lj0g3v0264719 Lj0g3v0264979 Lj0g3v0265119 Lj0g3v0266049 Lj0g3v0266059 Lj0g3v0271019 Lj0g3v0271619 Lj0g3v0272009 Lj0g3v0274069 Lj0g3v0274159 Lj0g3v0274329 Lj0g3v0274369
Lj0g3v0275689 Lj0g3v0275929 Lj0g3v0276209 Lj0g3v0276219 Lj0g3v0277479 Lj0g3v0280469 Lj0g3v0282069 Lj0g3v0284999 Lj0g3v0286089 Lj0g3v0286279 Lj0g3v0286299 Lj0g3v0288559 Lj1g3v0084960 Lj1g3v0112960 Lj1g3v0249990 Lj1g3v0268820 Lj1g3v0318180 Lj1g3v0318190 Lj1g3v0318770 Lj1g3v0415420 Lj1g3v0627530 Lj1g3v0627580 Lj1g3v0764420 Lj1g3v0775710 Lj1g3v0814960
Lj1g3v0841520 Lj1g3v0948670 Lj1g3v0971990 Lj1g3v1091240 Lj1g3v1091460 Lj1g3v1363310 Lj1g3v1363330 Lj1g3v1398190 Lj1g3v1398200 Lj1g3v1441390 Lj1g3v1485160 Lj1g3v1485170 Lj1g3v1526080 Lj1g3v1527560 Lj1g3v1572500 Lj1g3v1625450 Lj1g3v1638660 Lj1g3v1785660 Lj1g3v1787540 Lj1g3v1798540 Lj1g3v1812230 Lj1g3v1821000 Lj1g3v1856390 Lj1g3v2126130 Lj1g3v2141040
Lj1g3v2184220 Lj1g3v2281710 Lj1g3v2625920 Lj1g3v2625930 Lj1g3v2626010 Lj1g3v2626090 Lj1g3v2626110 Lj1g3v2626340 Lj1g3v2626350 Lj1g3v2627500 Lj1g3v2627510 Lj1g3v2671430 Lj1g3v2811620 Lj1g3v3028280 Lj1g3v3029330 Lj1g3v3218080 Lj1g3v3329870 Lj1g3v3330410 Lj1g3v3438840 Lj1g3v3443720 Lj1g3v3444280 Lj1g3v3557120 Lj1g3v3557130 Lj1g3v3580520 Lj1g3v3646600
Lj1g3v3690060 Lj1g3v3690070 Lj1g3v3729170 Lj1g3v3729360 Lj1g3v3767210 Lj1g3v3789400 Lj1g3v3833700 Lj1g3v3833970 Lj1g3v3846960 Lj1g3v3891860 Lj1g3v3891870 Lj1g3v3902490 Lj1g3v3902910 Lj1g3v3904350 Lj1g3v3904430 Lj1g3v4103650 Lj1g3v4103670 Lj1g3v4107120 Lj1g3v4139380 Lj1g3v4469090 Lj1g3v4469100 Lj1g3v4483960 Lj1g3v4495350 Lj1g3v4528590 Lj1g3v4579230
Lj1g3v4693230 Lj1g3v4697610 Lj1g3v4717400 Lj1g3v4717410 Lj1g3v4752550 Lj1g3v4753190 Lj1g3v4753300 Lj1g3v4764750 Lj1g3v4764770 Lj1g3v4765080 Lj1g3v4790930 Lj1g3v4808770 Lj1g3v4808780 Lj1g3v4863000 Lj1g3v4899070 Lj1g3v4919870 Lj1g3v4931090 Lj1g3v4931100 Lj1g3v4931450 Lj1g3v4931460 Lj1g3v4931700 Lj1g3v4955460 Lj1g3v5035060 Lj1g3v5062570 Lj1g3v5062690
Lj2g3v0075260 Lj2g3v0136520 Lj2g3v0276460 Lj2g3v0435550 Lj2g3v0438880 Lj2g3v0509060 Lj2g3v0523450 Lj2g3v0549930 Lj2g3v0571690 Lj2g3v0621650 Lj2g3v0635020 Lj2g3v0635210 Lj2g3v0635840 Lj2g3v0636260 Lj2g3v0636400 Lj2g3v0661600 Lj2g3v0776800 Lj2g3v0894330 Lj2g3v0934110 Lj2g3v1014510 Lj2g3v1022500 Lj2g3v1024120 Lj2g3v1058290 Lj2g3v1090820 Lj2g3v1105100
Lj2g3v1105350 Lj2g3v1196580 Lj2g3v1198830 Lj2g3v1198840 Lj2g3v1252490 Lj2g3v1280040 Lj2g3v1306300 Lj2g3v1349390 Lj2g3v1366000 Lj2g3v1389400 Lj2g3v1389440 Lj2g3v1468450 Lj2g3v1469760 Lj2g3v1549670 Lj2g3v1644340 Lj2g3v1670820 Lj2g3v1670830 Lj2g3v1705430 Lj2g3v1758450 Lj2g3v1828370 Lj2g3v1902120 Lj2g3v1904440 Lj2g3v1984690 Lj2g3v1985020 Lj2g3v2001450
Lj2g3v2017460 Lj2g3v2061250 Lj2g3v2087980 Lj2g3v2124640 Lj2g3v2276480 Lj2g3v2326340 Lj2g3v2376990 Lj2g3v2380100 Lj2g3v2558980 Lj2g3v2758900 Lj2g3v2843570 Lj2g3v2902420 Lj2g3v3058640 Lj2g3v3084200 Lj2g3v3084210 Lj2g3v3084230 Lj2g3v3086530 Lj2g3v3133960 Lj2g3v3188370 Lj2g3v3224420 Lj2g3v3249970 Lj2g3v3339740 Lj2g3v3373160 Lj2g3v3373170 Lj3g3v0017520
Lj3g3v0290230 Lj3g3v0337870 Lj3g3v0370410 Lj3g3v0429660 Lj3g3v0538480 Lj3g3v0718380 Lj3g3v0718390 Lj3g3v0755140 Lj3g3v0766100 Lj3g3v0951110 Lj3g3v0964190 Lj3g3v0964290 Lj3g3v0966520 Lj3g3v0966530 Lj3g3v0999850 Lj3g3v1048970 Lj3g3v1128850 Lj3g3v1132600 Lj3g3v1295870 Lj3g3v1297030 Lj3g3v1383560 Lj3g3v1403840 Lj3g3v1407500 Lj3g3v1527850 Lj3g3v1605080
Lj3g3v1631780 Lj3g3v1642060 Lj3g3v1665810 Lj3g3v1728950 Lj3g3v1729060 Lj3g3v1729070 Lj3g3v1729080 Lj3g3v1790330 Lj3g3v1790340 Lj3g3v1876170 Lj3g3v1876260 Lj3g3v1953330 Lj3g3v1993770 Lj3g3v1993780 Lj3g3v1993790 Lj3g3v2075890 Lj3g3v2246970 Lj3g3v2437560 Lj3g3v2437570 Lj3g3v2453370 Lj3g3v2532280 Lj3g3v2576760 Lj3g3v2838540 Lj3g3v2851210 Lj3g3v2851250
Lj3g3v2887060 Lj3g3v2888320 Lj3g3v2903020 Lj3g3v2905120.2 Lj3g3v2905120.4 Lj3g3v2906260 Lj3g3v2908630 Lj3g3v2983960 Lj3g3v2995750 Lj3g3v3006190 Lj3g3v3068990 Lj3g3v3085510 Lj3g3v3177270 Lj3g3v3201050 Lj3g3v3201060 Lj3g3v3338480 Lj3g3v3338500 Lj3g3v3363500 Lj3g3v3525960 Lj3g3v3748890 Lj4g3v0014210 Lj4g3v0148990 Lj4g3v0149000 Lj4g3v0189990 Lj4g3v0412730
Lj4g3v0422970 Lj4g3v0450390 Lj4g3v0462560 Lj4g3v0472840 Lj4g3v0485850 Lj4g3v0575200 Lj4g3v0575500 Lj4g3v0575510 Lj4g3v0620380 Lj4g3v0631110 Lj4g3v0644040 Lj4g3v0669520 Lj4g3v0684030 Lj4g3v0768390 Lj4g3v0768730 Lj4g3v0771130 Lj4g3v0843310 Lj4g3v0962170 Lj4g3v0985730 Lj4g3v1107790 Lj4g3v1108240 Lj4g3v1154410 Lj4g3v1212440 Lj4g3v1327570 Lj4g3v1334760
Lj4g3v1334890 Lj4g3v1334900 Lj4g3v1388190 Lj4g3v1388220 Lj4g3v1440840 Lj4g3v1538280 Lj4g3v1597070 Lj4g3v1614780 Lj4g3v1880230 Lj4g3v1881160 Lj4g3v1881300 Lj4g3v1881310 Lj4g3v1896040 Lj4g3v1971950 Lj4g3v1983570 Lj4g3v2020420 Lj4g3v2096050 Lj4g3v2120460 Lj4g3v2122860 Lj4g3v2140220 Lj4g3v2214900 Lj4g3v2226800 Lj4g3v2267470 Lj4g3v2573810 Lj4g3v2578280
Lj4g3v2645210 Lj4g3v2799390 Lj4g3v2804810 Lj4g3v2827870 Lj4g3v2846170 Lj4g3v2916480 Lj4g3v2973660 Lj4g3v2976840 Lj4g3v2978980 Lj4g3v3002480 Lj4g3v3014210 Lj4g3v3015270 Lj4g3v3113530 Lj4g3v3114820 Lj5g3v0068780 Lj5g3v0087390 Lj5g3v0104720 Lj5g3v0112010 Lj5g3v0155510 Lj5g3v0290490 Lj5g3v0404800 Lj5g3v0405000 Lj5g3v0407190 Lj5g3v0523180 Lj5g3v0526350
Lj5g3v0529290 Lj5g3v0540000 Lj5g3v0540030 Lj5g3v0615560 Lj5g3v0656970 Lj5g3v0656980 Lj5g3v0711010 Lj5g3v0803000 Lj5g3v0817470 Lj5g3v0817580 Lj5g3v0870840 Lj5g3v0975520 Lj5g3v0975890 Lj5g3v1004090 Lj5g3v1015530 Lj5g3v1097030 Lj5g3v1156310 Lj5g3v1170950 Lj5g3v1222630 Lj5g3v1427660 Lj5g3v1722650 Lj5g3v1790240 Lj5g3v1790250 Lj5g3v1793370 Lj5g3v1796890
Lj5g3v1988690 Lj5g3v2013840 Lj5g3v2027200 Lj5g3v2045020 Lj5g3v2045030 Lj5g3v2099670 Lj5g3v2099700 Lj5g3v2099710 Lj5g3v2133830 Lj5g3v2135900 Lj5g3v2135910 Lj5g3v2151490 Lj5g3v2169440 Lj5g3v2182480 Lj5g3v2215030 Lj5g3v2288520 Lj6g3v0001260 Lj6g3v0062060 Lj6g3v0260770 Lj6g3v0325210 Lj6g3v0521540 Lj6g3v0814380 Lj6g3v0919860 Lj6g3v0920760 Lj6g3v0927460
Lj6g3v0927840 Lj6g3v0959350 Lj6g3v1065870 Lj6g3v1104920 Lj6g3v1249610 Lj6g3v1329810 Lj6g3v1513610 Lj6g3v1630000 Lj6g3v1915960 Lj6g3v1966440 Lj6g3v1984330 Lj6g3v1984520 Lj6g3v2056780 Lj6g3v2078190 Lj6g3v2145440 Lj6g3v2222050 Lj6g3v2274440 Lj6g3v2274950 Ljmitog3v0000810

Regulon: Lj2g3v3338910 targets
